# Alanine, aspartate and glutamate metabolism - Amycolatopsis methanolica
KEGG pathway amq00250
Organism: Amycolatopsis methanolica (Prokaryotes > Bacteria > Actinomycetota > Amycolatopsis)
Genes are placed on KEGG's reference pathway by orthology. The organism may not use every step.
Class: Metabolism > Amino acid metabolism

## GABA (gamma-Aminobutyrate) shunt (module M00027, complete in this genome)
(1) L-Glutamate => 4-Aminobutanoate. L-Glutamate <=> 4-Aminobutanoate + CO2 (R00261, EC 4.1.1.15). Catalysed by glutamate decarboxylase: gadB (AMETH_6653).
(2) 4-Aminobutanoate <=> Succinate semialdehyde. 4-Aminobutanoate + 2-Oxoglutarate <=> Succinate semialdehyde + L-Glutamate (R01648, EC 2.6.1.19). Catalysed by 4-aminobutyrate aminotransferase: gabT2 (AMETH_1921), gabT (AMETH_5712); 4-aminobutyrate aminotransferase / (S)-3-amino-2-methylpropionate transaminase / 5-aminovalerate transaminase: gabT (AMETH_2833).
(3) Succinate semialdehyde => Succinate. Succinate semialdehyde + NAD+ + H2O <=> Succinate + NADH + H+ (R00713, EC 1.2.1.16). Catalysed by succinate-semialdehyde dehydrogenase / glutarate-semialdehyde dehydrogenase: gabD (AMETH_3879), gabD (AMETH_0330), gabD (AMETH_5711), gabD (AMETH_4584), gabD (AMETH_6027), gabD (AMETH_4885). Alternatively: Succinate semialdehyde + NADP+ + H2O <=> Succinate + NADPH + H+ (R00714, EC 1.2.1.16, 1.2.1.79). Catalysed by succinate-semialdehyde dehydrogenase / glutarate-semialdehyde dehydrogenase: gabD.

## Further reactions
  L-Glutamate <=> Ammonia + 2-Oxoglutarate. L-Glutamate + NAD+ + H2O <=> 2-Oxoglutarate + Ammonia + NADH + H+ (R00243, EC 1.4.1.2, 1.4.1.3). Catalysed by glutamate dehydrogenase (NAD(P)+): dghA (AMETH_1244); glutamate dehydrogenase: gudB (AMETH_1685).
  L-Glutamate <=> Ammonia + 2-Oxoglutarate. L-Glutamate + NADP+ + H2O <=> 2-Oxoglutarate + Ammonia + NADPH + H+ (R00248, EC 1.4.1.13, 1.4.1.3). Catalysed by glutamate dehydrogenase (NAD(P)+): dghA; glutamate synthase (NADPH) large chain: gltB (AMETH_5441), gltB (AMETH_5060); glutamate synthase (NADPH) small chain: gltD (AMETH_5442), gltD (AMETH_5059).
  L-Glutamine + 2-Oxoglutarate => L-Glutamate. 2 L-Glutamate + NADP+ <=> L-Glutamine + 2-Oxoglutarate + NADPH + H+ (R00114, EC 1.4.1.13). Catalysed by glutamate synthase (NADPH) large chain: gltB; glutamate synthase (NADPH) small chain: gltD.
  L-Glutamate => L-Glutamine. ATP + L-Glutamate + Ammonia <=> ADP + Orthophosphate + L-Glutamine (R00253, EC 6.3.1.2). Catalysed by glutamine synthetase: glnA (AMETH_4475), glnA2 (AMETH_1098), glnA (AMETH_1122), glnA31 (AMETH_5216), glnA4 (AMETH_5374), glnA4 (AMETH_4713), glnA3 (AMETH_4791).
  L-Glutamine => Ammonia + L-Glutamate. L-Glutamine + H2O <=> L-Glutamate + Ammonia (R00256, EC 3.5.1.2, 6.3.5.5). Catalysed by carbamoyl-phosphate synthase large subunit: carB (AMETH_4143); carbamoyl-phosphate synthase small subunit: carA (AMETH_4144); phosphoribosylformylglycinamidine synthase subunit PurQ / glutaminase: purL (AMETH_6882).
  L-Glutamine => Carbamoyl phosphate. 2 ATP + L-Glutamine + HCO3- + H2O <=> 2 ADP + Orthophosphate + L-Glutamate + Carbamoyl phosphate (R00575, EC 6.3.5.5). Catalysed by carbamoyl-phosphate synthase large subunit: carB; carbamoyl-phosphate synthase small subunit: carA.
  L-Glutamine => D-Glucosamine 6-phosphate. L-Glutamine + D-Fructose 6-phosphate <=> L-Glutamate + D-Glucosamine 6-phosphate (R00768, EC 2.6.1.16). Catalysed by glutamine---fructose-6-phosphate transaminase (isomerizing): glmS (AMETH_3109), glmS (AMETH_0705), glmS (AMETH_3378), glmD (AMETH_6455).
  L-Glutamine => 5-Phosphoribosylamine. 5-Phosphoribosylamine + Diphosphate + L-Glutamate <=> L-Glutamine + 5-Phospho-alpha-D-ribose 1-diphosphate + H2O (R01072, EC 2.4.2.14). Catalysed by amidophosphoribosyltransferase: purF (AMETH_6898).
  (S)-1-Pyrroline-5-carboxylate <=> L-Glutamate. (S)-1-Pyrroline-5-carboxylate + NAD+ + 2 H2O <=> L-Glutamate + NADH + H+ (R00707, EC 1.2.1.88). Catalysed by 1-pyrroline-5-carboxylate dehydrogenase: putA (AMETH_2752), putA (AMETH_5785).
  (S)-1-Pyrroline-5-carboxylate <=> L-Glutamate. (S)-1-Pyrroline-5-carboxylate + NADP+ + 2 H2O <=> L-Glutamate + NADPH + H+ (R00708, EC 1.2.1.88). Catalysed by 1-pyrroline-5-carboxylate dehydrogenase: putA.
  Pyruvate => L-Alanine. L-Alanine + NAD+ + H2O <=> Pyruvate + Ammonia + NADH + H+ (R00396, EC 1.4.1.1). Catalysed by alanine dehydrogenase: ald (AMETH_5750).
  L-Aspartate <=> Oxaloacetate. L-Aspartate + 2-Oxoglutarate <=> Oxaloacetate + L-Glutamate (R00355, EC 2.6.1.1). Catalysed by aspartate aminotransferase: aspC (AMETH_1808), aspC (AMETH_0622).
  L-Aspartate => Oxaloacetate. L-Aspartate + H2O + Oxygen <=> Oxaloacetate + Ammonia + Hydrogen peroxide (R00357, EC 1.4.3.16). Catalysed by L-aspartate oxidase: nadB (AMETH_5103).
  L-Aspartate <=> L-Asparagine. ATP + L-Aspartate + L-Glutamine + H2O <=> AMP + Diphosphate + L-Asparagine + L-Glutamate (R00578, EC 6.3.5.4). Catalysed by asparagine synthase (glutamine-hydrolysing): asnB (AMETH_0538), asnB (AMETH_1570), AMETH_5469, asnB (AMETH_5131).
  L-Aspartate => N6-(1,2-Dicarboxyethyl)-AMP. GTP + IMP + L-Aspartate <=> GDP + Orthophosphate + N6-(1,2-Dicarboxyethyl)-AMP (R01135, EC 6.3.4.4). Catalysed by adenylosuccinate synthase: purA (AMETH_6846).
  N6-(1,2-Dicarboxyethyl)-AMP => Fumarate. N6-(1,2-Dicarboxyethyl)-AMP <=> Fumarate + AMP (R01083, EC 4.3.2.2). Catalysed by adenylosuccinate lyase: purB (AMETH_6868).
  L-Aspartate => N-Carbamoyl-L-aspartate. Carbamoyl phosphate + L-Aspartate <=> Orthophosphate + N-Carbamoyl-L-aspartate (R01397, EC 2.1.3.2). Catalysed by aspartate carbamoyltransferase catalytic subunit: pyrB (AMETH_4147).
  L-Aspartate => N-(L-Arginino)succinate. ATP + L-Citrulline + L-Aspartate <=> AMP + Diphosphate + N-(L-Arginino)succinate (R01954, EC 6.3.4.5). Catalysed by argininosuccinate synthase: argG (AMETH_3790).
  N-(L-Arginino)succinate => Fumarate. N-(L-Arginino)succinate <=> Fumarate + L-Arginine (R01086, EC 4.3.2.1). Catalysed by argininosuccinate lyase: argH (AMETH_2683).

## Compounds on the reference map, across all species
Ammonia; Pyruvate; L-Glutamate; 2-Oxoglutarate; Oxaloacetate; L-Alanine; Succinate; L-Aspartate; L-Glutamine; Fumarate; L-Asparagine; Citrate; Carbamoyl phosphate; Succinate semialdehyde; 4-Aminobutanoate; D-Glucosamine 6-phosphate; D-Aspartate; N-Carbamoyl-L-aspartate; 2-Oxoglutaramate; N-Acetyl-L-aspartate; 2-Oxosuccinamate; 5-Phosphoribosylamine; N-(L-Arginino)succinate; N6-(1,2-Dicarboxyethyl)-AMP; (S)-1-Pyrroline-5-carboxylate; N-Acetylaspartylglutamate; beta-Citryl-L-glutamate; N-Acetylaspartylglutamylglutamate

## Modules complete in this genome
  GABA (gamma-Aminobutyrate) shunt (M00027)

## Related pathways
  Glycolysis / Gluconeogenesis; Citrate cycle (TCA cycle); Arginine biosynthesis; Purine metabolism; Pyrimidine metabolism; Glycine, serine and threonine metabolism; Monobactam biosynthesis; Lysine biosynthesis; Arginine and proline metabolism; Histidine metabolism; beta-Alanine metabolism; Cyanoamino acid metabolism; D-Amino acid metabolism; Glutathione metabolism; Amino sugar and nucleotide sugar metabolism; Pyruvate metabolism; Glyoxylate and dicarboxylate metabolism; Butanoate metabolism; C5-Branched dibasic acid metabolism; Nicotinate and nicotinamide metabolism; Pantothenate and CoA biosynthesis; Porphyrin metabolism; Nitrogen metabolism
